# Phenylalanine, tyrosine and tryptophan biosynthesis - Osmia lignaria (orchard mason bee)
KEGG pathway olg00400
Organism: Osmia lignaria (orchard mason bee) (Eukaryotes > Animals > Insects > Hymenoptera)
Derived from the reference map by orthology, which does not show that the pathway is active here.
Class: Metabolism > Amino acid metabolism

## Reactions
  Phenylpyruvate <=> L-Phenylalanine. L-Phenylalanine + 2-Oxoglutarate <=> Phenylpyruvate + L-Glutamate (R00694, EC 2.6.1.1, 2.6.1.5). Catalysed by tyrosine aminotransferase: 117609026; aspartate aminotransferase, cytoplasmic: 117610465; aspartate aminotransferase, mitochondrial: 117605162.
  3-(4-Hydroxyphenyl)pyruvate <=> L-Tyrosine. L-Tyrosine + 2-Oxoglutarate <=> 3-(4-Hydroxyphenyl)pyruvate + L-Glutamate (R00734, EC 2.6.1.1, 2.6.1.5). Catalysed by tyrosine aminotransferase: 117609026; aspartate aminotransferase, cytoplasmic: 117610465; aspartate aminotransferase, mitochondrial: 117605162.
  L-Phenylalanine => L-Tyrosine. Tetrahydrobiopterin + L-Phenylalanine + Oxygen <=> Dihydrobiopterin + L-Tyrosine + H2O (R01795, EC 1.14.16.1). Catalysed by phenylalanine-4-hydroxylase: 117605015.
